Organism: Boechera stricta
Source: PlantRegMap (part 2 of 3)
Method: promoter scan with the factor's binding motif, no further support

Genes with the motif in their promoter, continued:
Bostr.29223s0148, Bostr.28625s0012, Bostr.13158s0352, Bostr.19424s0206, Bostr.19424s0539, Bostr.0697s0137, Bostr.25542s0015, Bostr.29505s0039, Bostr.25993s0424, Bostr.26527s0312, Bostr.1460s0007, Bostr.26326s0144, Bostr.19424s0797, Bostr.15774s0202, Bostr.0697s0065, Bostr.13158s0100, Bostr.1601s0004, Bostr.19424s0627, Bostr.0568s0018, Bostr.19424s0866, Bostr.12659s0057, Bostr.25542s0180, Bostr.19424s0247, Bostr.29514s0033, Bostr.26326s0079,
Bostr.10273s0361, Bostr.18351s0344, Bostr.25219s0149, Bostr.24399s0057, Bostr.12302s0157, Bostr.24513s0194, Bostr.10199s0105, Bostr.0556s0175, Bostr.27895s0075, Bostr.26326s0064, Bostr.18351s0071, Bostr.12659s0024, Bostr.20505s0053, Bostr.7867s0608, Bostr.25542s0082, Bostr.7903s0114, Bostr.15774s0002, Bostr.6251s0051, Bostr.25993s0112, Bostr.26959s0413, Bostr.20903s0205, Bostr.23794s0553, Bostr.7128s0220, Bostr.25219s0553, Bostr.1774s0008,
Bostr.3288s0185, Bostr.29827s0034, Bostr.1040s0079, Bostr.0597s0016, Bostr.25463s0208, Bostr.7867s1234, Bostr.10273s0306, Bostr.7867s0215, Bostr.7128s0661, Bostr.2902s0378, Bostr.18351s0170, Bostr.22252s0251, Bostr.12302s0156, Bostr.7903s0136, Bostr.25463s0384, Bostr.30009s0001, Bostr.13158s0030, Bostr.26833s0247, Bostr.30057s0024, Bostr.25463s0213, Bostr.22252s0145, Bostr.19424s0306, Bostr.26527s0157, Bostr.26833s0966, Bostr.25993s0274,
Bostr.7128s0550, Bostr.23794s0306, Bostr.19424s0364, Bostr.3359s0017, Bostr.22157s0123, Bostr.26675s0269, Bostr.2902s0057, Bostr.30275s0413, Bostr.0568s0222, Bostr.22157s0142, Bostr.3148s0096, Bostr.25993s0084, Bostr.12587s0002, Bostr.25542s0014, Bostr.4824s0055, Bostr.20505s0073, Bostr.2570s0138, Bostr.10040s0301, Bostr.30275s0410, Bostr.3148s0214, Bostr.7200s0112, Bostr.0124s0110, Bostr.5342s0004, Bostr.22252s0273, Bostr.0568s0258,
Bostr.26959s0133, Bostr.10040s0046, Bostr.7128s0137, Bostr.13671s0267, Bostr.15697s0456, Bostr.7128s0412, Bostr.25993s0359, Bostr.25494s0048, Bostr.0124s0008, Bostr.12645s0010, Bostr.5325s0047, Bostr.18473s0015, Bostr.20129s0227, Bostr.6758s0064, Bostr.10273s0159, Bostr.2570s0184, Bostr.20505s0061, Bostr.0556s0442, Bostr.2392s0055, Bostr.13671s0430, Bostr.26675s0189, Bostr.1460s0137, Bostr.18473s0355, Bostr.26527s0179, Bostr.25494s0046,
Bostr.2902s0166, Bostr.27991s0064, Bostr.25219s0408, Bostr.30373s0001, Bostr.0556s0272, Bostr.0597s0200, Bostr.0556s0721, Bostr.2128s0115, Bostr.0142s0003, Bostr.25542s0034, Bostr.18351s0111, Bostr.0568s0109, Bostr.2902s0143, Bostr.3279s0021, Bostr.6251s0050, Bostr.0556s0133, Bostr.26833s0126, Bostr.24513s0037, Bostr.10273s0138, Bostr.26833s0402, Bostr.3148s0106, Bostr.26833s0366, Bostr.15774s0195, Bostr.0568s0228, Bostr.5342s0013,
Bostr.5022s0156, Bostr.1774s0040, Bostr.25570s0006, Bostr.3288s0168, Bostr.22252s0360, Bostr.1460s0022, Bostr.27895s0089, Bostr.13671s0421, Bostr.30275s0314, Bostr.17775s0022, Bostr.0568s0380, Bostr.15697s0149, Bostr.15697s0265, Bostr.22157s0109, Bostr.23794s0358, Bostr.2199s0013, Bostr.9227s0001, Bostr.23794s0858, Bostr.26833s0646, Bostr.7867s1414, Bostr.23794s0017, Bostr.0568s0002, Bostr.12659s0409, Bostr.25219s0075, Bostr.18060s0001,
Bostr.26833s0921, Bostr.9345s0048, Bostr.18351s0021, Bostr.2128s0040, Bostr.0697s0033, Bostr.18351s0355, Bostr.10273s0467, Bostr.0124s0080, Bostr.0556s0045, Bostr.19424s0060, Bostr.26675s0223, Bostr.7200s0088, Bostr.3288s0094, Bostr.26527s0299, Bostr.10040s0190, Bostr.0597s0209, Bostr.29223s0077, Bostr.7128s0378, Bostr.18351s0420, Bostr.7867s0705, Bostr.23794s0376, Bostr.19424s0759, Bostr.2570s0181, Bostr.13175s0026, Bostr.25463s0251,
Bostr.26675s0310, Bostr.19424s1029, Bostr.15697s0331, Bostr.10040s0043, Bostr.25993s0126, Bostr.15774s0062, Bostr.27895s0098, Bostr.10199s0075, Bostr.5022s0110, Bostr.19427s0002, Bostr.0556s0612, Bostr.6864s0003, Bostr.23794s0157, Bostr.19424s0644, Bostr.26959s0345, Bostr.2983s0174, Bostr.2128s0030, Bostr.0568s0491, Bostr.10040s0302, Bostr.23312s0002, Bostr.7867s0797, Bostr.26833s0456, Bostr.5763s0030, Bostr.25542s0002, Bostr.19424s0828,
Bostr.26527s0446, Bostr.0556s0422, Bostr.29044s0057, Bostr.2570s0121, Bostr.19424s0955, Bostr.0556s0685, Bostr.0556s0669, Bostr.28625s0037, Bostr.12302s0035, Bostr.23997s0005, Bostr.2570s0067, Bostr.13129s0059, Bostr.13129s0467, Bostr.26675s0155, Bostr.15697s0335, Bostr.26959s0393, Bostr.19424s1076, Bostr.24281s0001, Bostr.18809s0001, Bostr.2570s0316, Bostr.25463s0319, Bostr.0556s0692, Bostr.7867s1359, Bostr.26833s0916, Bostr.10273s0152,
Bostr.2983s0099, Bostr.15697s0330, Bostr.13175s0043, Bostr.25219s0083, Bostr.20903s0016, Bostr.13129s0277, Bostr.7128s0068, Bostr.6251s0138, Bostr.0697s0013, Bostr.28243s0018, Bostr.23997s0002, Bostr.1460s0161, Bostr.7200s0020, Bostr.2199s0056, Bostr.7867s1624, Bostr.9017s0031, Bostr.13671s0195, Bostr.18351s0082, Bostr.12645s0040, Bostr.29223s0032, Bostr.29223s0155, Bostr.0556s0038, Bostr.22948s0001, Bostr.20332s0005, Bostr.23794s0070,
Bostr.28794s0025, Bostr.25542s0016, Bostr.26833s0014, Bostr.14419s0009, Bostr.30275s0344, Bostr.20129s0480, Bostr.7867s0421, Bostr.3640s0156, Bostr.0568s0060, Bostr.2128s0098, Bostr.16335s0054, Bostr.7867s0533, Bostr.0124s0032, Bostr.26833s0553, Bostr.26527s0002, Bostr.0568s0287, Bostr.30275s0491, Bostr.7128s0707, Bostr.1774s0025, Bostr.5763s0032, Bostr.18473s0276, Bostr.15774s0138, Bostr.7867s1244, Bostr.26959s0175, Bostr.0568s0544,
Bostr.23794s0589, Bostr.20129s0343, Bostr.17016s0021, Bostr.23794s0522, Bostr.19424s0561, Bostr.3359s0127, Bostr.13129s0407, Bostr.0124s0075, Bostr.7128s0636, Bostr.10040s0197, Bostr.10199s0056, Bostr.18473s0146, Bostr.8819s0123, Bostr.26959s0286, Bostr.2570s0097, Bostr.26959s0370, Bostr.11793s0036, Bostr.24399s0068, Bostr.7365s0064, Bostr.6864s0042, Bostr.20129s0198, Bostr.11793s0058, Bostr.26675s0103, Bostr.30275s0016, Bostr.1460s0167,
Bostr.15774s0119, Bostr.23794s0832, Bostr.6864s0241, Bostr.3288s0208, Bostr.27991s0063, Bostr.12302s0089, Bostr.7867s0726, Bostr.13671s0079, Bostr.23794s0210, Bostr.6864s0259, Bostr.23794s0445, Bostr.26959s0310, Bostr.11793s0024, Bostr.26833s0777, Bostr.18473s0328, Bostr.10689s0142, Bostr.20903s0091, Bostr.18473s0334, Bostr.7867s0071, Bostr.7867s1192, Bostr.0556s0290, Bostr.3288s0204, Bostr.19424s0166, Bostr.15654s0041, Bostr.10273s0460,
Bostr.23794s0207, Bostr.26527s0095, Bostr.25849s0029, Bostr.6251s0074, Bostr.13671s0020, Bostr.10689s0080, Bostr.7128s0010, Bostr.7128s0668, Bostr.0568s0185, Bostr.25463s0098, Bostr.0556s0188, Bostr.19424s0915, Bostr.15774s0045, Bostr.30275s0231, Bostr.6864s0206, Bostr.23794s0789, Bostr.23208s0001, Bostr.13083s0063, Bostr.25993s0475, Bostr.10273s0049, Bostr.6864s0030, Bostr.14419s0072, Bostr.23794s0289, Bostr.0697s0148, Bostr.0568s0188,
Bostr.26959s0196, Bostr.2983s0074, Bostr.19424s0258, Bostr.10273s0318, Bostr.30275s0199, Bostr.23794s0651, Bostr.19424s0187, Bostr.6758s0079, Bostr.7867s1451, Bostr.29827s0128, Bostr.2128s0074, Bostr.7903s0044, Bostr.7200s0111, Bostr.25463s0007, Bostr.25542s0017, Bostr.27991s0086, Bostr.26833s0609, Bostr.23794s0805, Bostr.7128s0005, Bostr.26959s0378, Bostr.10040s0148, Bostr.10199s0014, Bostr.18473s0093, Bostr.7867s0835, Bostr.3148s0021,
Bostr.29827s0295, Bostr.13671s0449, Bostr.7867s1009, Bostr.19424s0276, Bostr.29223s0160, Bostr.20505s0172, Bostr.27991s0076, Bostr.25993s0565, Bostr.29827s0262, Bostr.8819s0188, Bostr.9640s0001, Bostr.6251s0169, Bostr.6251s0007, Bostr.13671s0255, Bostr.19424s0046, Bostr.20311s0002, Bostr.0568s0556, Bostr.16335s0061, Bostr.7903s0072, Bostr.25375s0043, Bostr.15774s0269, Bostr.15697s0253, Bostr.24399s0011, Bostr.7867s1062, Bostr.10273s0359,
Bostr.3288s0156, Bostr.20129s0378, Bostr.18351s0407, Bostr.14419s0070, Bostr.3148s0097, Bostr.7867s1573, Bostr.19424s0290, Bostr.3148s0046, Bostr.6864s0116, Bostr.3877s0048, Bostr.20505s0112, Bostr.7128s0681, Bostr.5022s0115, Bostr.28625s0184, Bostr.25074s0001, Bostr.19424s0038, Bostr.24513s0088, Bostr.2570s0004, Bostr.18473s0231, Bostr.23794s0108, Bostr.25463s0004, Bostr.25993s0329, Bostr.18351s0382, Bostr.7867s0571, Bostr.9638s0120,
Bostr.26959s0343, Bostr.2570s0283, Bostr.17967s0001, Bostr.16315s0001, Bostr.5022s0020, Bostr.26833s0480, Bostr.2570s0338, Bostr.29223s0048, Bostr.12659s0420, Bostr.18473s0247, Bostr.23794s0357, Bostr.2902s0373, Bostr.27895s0152, Bostr.18473s0385, Bostr.19424s0688, Bostr.19424s0325, Bostr.23794s0817, Bostr.7867s1607, Bostr.25219s0317, Bostr.7128s0617, Bostr.10689s0130, Bostr.23794s0870, Bostr.10273s0209, Bostr.9017s0018, Bostr.14419s0023,
Bostr.7867s0870, Bostr.3148s0210, Bostr.20903s0206, Bostr.7200s0005, Bostr.15697s0148, Bostr.13671s0164, Bostr.22252s0196, Bostr.26833s0427, Bostr.2570s0065, Bostr.22252s0210, Bostr.25219s0190, Bostr.23794s0267, Bostr.0556s0237, Bostr.3148s0274, Bostr.13129s0190, Bostr.20129s0346, Bostr.0568s0481, Bostr.18473s0128, Bostr.13671s0260, Bostr.7128s0696, Bostr.5224s0006, Bostr.26833s0574, Bostr.28625s0149, Bostr.7867s0104, Bostr.2392s0058,
Bostr.10273s0241, Bostr.18351s0062, Bostr.13671s0362, Bostr.7867s0388, Bostr.26527s0343, Bostr.25219s0482, Bostr.21554s0018, Bostr.13129s0007, Bostr.20129s0210, Bostr.0556s0157, Bostr.10199s0166, Bostr.0124s0190, Bostr.9686s0014, Bostr.3148s0029, Bostr.10273s0432, Bostr.2570s0123, Bostr.2570s0242, Bostr.7867s0937, Bostr.27895s0037, Bostr.26959s0081, Bostr.12302s0006, Bostr.13158s0017, Bostr.19424s0033, Bostr.26959s0043, Bostr.0568s0093,
Bostr.23794s0601, Bostr.26675s0293, Bostr.15697s0340, Bostr.13129s0146, Bostr.7867s0264, Bostr.7867s0907, Bostr.18473s0075, Bostr.8705s0005, Bostr.19424s0727, Bostr.25463s0195, Bostr.3288s0080, Bostr.19424s0658, Bostr.5022s0077, Bostr.3053s0010, Bostr.18473s0030, Bostr.13671s0264, Bostr.13158s0334, Bostr.13129s0141, Bostr.7867s0416, Bostr.7867s1262, Bostr.25993s0546, Bostr.0124s0179, Bostr.20903s0040, Bostr.7867s1422, Bostr.11793s0067,
Bostr.13175s0020, Bostr.18351s0288, Bostr.13083s0035, Bostr.29223s0025, Bostr.7128s0344, Bostr.21807s0001, Bostr.20129s0268, Bostr.26833s0963, Bostr.30287s0001, Bostr.13129s0442, Bostr.6251s0136, Bostr.20505s0065, Bostr.15697s0291, Bostr.26675s0110, Bostr.27991s0008, Bostr.3640s0109, Bostr.7903s0065, Bostr.25993s0299, Bostr.20129s0250, Bostr.11813s0001, Bostr.13158s0080, Bostr.26833s0959, Bostr.15697s0345, Bostr.0597s0068, Bostr.7867s0472,
Bostr.2983s0212, Bostr.28794s0033, Bostr.7903s0094, Bostr.25993s0467, Bostr.10273s0220, Bostr.26833s0090, Bostr.7867s0671, Bostr.10199s0111, Bostr.0597s0074, Bostr.7128s0414, Bostr.13158s0245, Bostr.26675s0394, Bostr.3288s0213, Bostr.3053s0022, Bostr.13158s0256, Bostr.19424s1138, Bostr.23794s0687, Bostr.18473s0131, Bostr.26833s0109, Bostr.3148s0080, Bostr.22252s0186, Bostr.3359s0132, Bostr.20910s0001, Bostr.24513s0097, Bostr.7128s0105,
Bostr.7867s0308, Bostr.25542s0148, Bostr.26959s0115, Bostr.15654s0010, Bostr.26959s0290, Bostr.25219s0468, Bostr.10273s0316, Bostr.12659s0093, Bostr.0556s0126, Bostr.7903s0117, Bostr.26326s0088, Bostr.25993s0311, Bostr.2902s0067, Bostr.10040s0193, Bostr.26833s0627, Bostr.0568s0086, Bostr.29223s0095, Bostr.26675s0316, Bostr.7867s0998, Bostr.1460s0047, Bostr.30275s0239, Bostr.22157s0061, Bostr.15654s0023, Bostr.25993s0354, Bostr.24399s0051,
Bostr.25542s0198, Bostr.12302s0077, Bostr.2392s0023, Bostr.0697s0044, Bostr.0568s0311, Bostr.13671s0034, Bostr.26833s0255, Bostr.29223s0175, Bostr.29827s0169, Bostr.4824s0050, Bostr.29223s0176, Bostr.20129s0539, Bostr.13671s0266, Bostr.20129s0298, Bostr.19424s0743, Bostr.23794s0251, Bostr.15516s0001, Bostr.25542s0186, Bostr.26833s0282, Bostr.27991s0206, Bostr.25219s0145, Bostr.22252s0274, Bostr.10273s0233, Bostr.26959s0049, Bostr.18351s0120,
Bostr.2902s0399, Bostr.29808s0003, Bostr.0568s0454, Bostr.15697s0296, Bostr.17016s0004, Bostr.7200s0176, Bostr.0568s0227, Bostr.25463s0049, Bostr.25219s0554, Bostr.19424s0157, Bostr.6864s0245, Bostr.7867s1270, Bostr.26326s0164, Bostr.26527s0344, Bostr.23794s0403, Bostr.10273s0366, Bostr.0556s0152, Bostr.5325s0120, Bostr.13671s0352, Bostr.10273s0046, Bostr.18473s0071, Bostr.20129s0535, Bostr.26833s0252, Bostr.17584s0021, Bostr.26326s0130,
Bostr.25542s0184, Bostr.25542s0178, Bostr.3053s0020, Bostr.13404s0018, Bostr.0556s0796, Bostr.15774s0109, Bostr.13158s0121, Bostr.18351s0037, Bostr.15774s0061, Bostr.26833s0565, Bostr.13129s0093, Bostr.1460s0168, Bostr.4824s0012, Bostr.29827s0223, Bostr.22252s0378, Bostr.10058s0053, Bostr.13158s0283, Bostr.30275s0174, Bostr.0568s0168, Bostr.10689s0004, Bostr.26675s0108, Bostr.27991s0090, Bostr.25993s0500, Bostr.30275s0013, Bostr.19424s0064,
Bostr.25993s0083, Bostr.5763s0013, Bostr.25570s0014, Bostr.26675s0175, Bostr.13158s0354, Bostr.7200s0178, Bostr.0597s0080, Bostr.0597s0146, Bostr.18351s0373, Bostr.2902s0371, Bostr.15697s0389, Bostr.7867s0311, Bostr.7867s0220, Bostr.1460s0067, Bostr.7867s1513, Bostr.6251s0047, Bostr.15697s0251, Bostr.13158s0180, Bostr.30275s0068, Bostr.26833s0880, Bostr.3359s0114, Bostr.20129s0180, Bostr.3640s0056, Bostr.7128s0231, Bostr.26527s0412,
Bostr.25219s0521, Bostr.15774s0123, Bostr.7128s0620, Bostr.15697s0274, Bostr.0556s0205, Bostr.19424s0026, Bostr.28625s0293, Bostr.3148s0256, Bostr.0568s0542, Bostr.10040s0275, Bostr.3148s0264, Bostr.25219s0319, Bostr.26056s0001, Bostr.19424s0384, Bostr.25219s0035, Bostr.2983s0198, Bostr.22252s0090, Bostr.19424s0867, Bostr.18473s0209, Bostr.24513s0131, Bostr.2618s0066, Bostr.13404s0024, Bostr.25463s0155, Bostr.6864s0251, Bostr.7128s0404,
Bostr.26675s0084, Bostr.15697s0451, Bostr.2983s0056, Bostr.7867s0905, Bostr.2902s0087, Bostr.15697s0217, Bostr.23794s0183, Bostr.20129s0040, Bostr.23794s0179, Bostr.7128s0508, Bostr.25219s0180, Bostr.26675s0106, Bostr.13129s0490, Bostr.0568s0264, Bostr.10273s0184, Bostr.19424s0355, Bostr.19424s0481, Bostr.18473s0073, Bostr.26833s0793, Bostr.2021s0028, Bostr.7867s1159, Bostr.19424s0430, Bostr.7128s0537, Bostr.13158s0228, Bostr.19424s0181,
Bostr.29375s0001, Bostr.0597s0175, Bostr.7867s0415, Bostr.3288s0189, Bostr.11175s0001, Bostr.10199s0054, Bostr.15697s0128, Bostr.10040s0296, Bostr.19424s0266, Bostr.0568s0325, Bostr.28625s0040, Bostr.4824s0026, Bostr.5224s0025, Bostr.19046s0031, Bostr.10058s0017, Bostr.11793s0119, Bostr.7867s0249, Bostr.7128s0257, Bostr.6864s0102, Bostr.3288s0068, Bostr.8459s0001, Bostr.12659s0421, Bostr.13129s0354, Bostr.18473s0317, Bostr.20055s0012,
Bostr.25993s0008, Bostr.10089s0036, Bostr.2902s0168, Bostr.29827s0009, Bostr.0568s0383, Bostr.2392s0038, Bostr.0568s0449, Bostr.16335s0048, Bostr.20129s0185, Bostr.26959s0252, Bostr.0568s0440, Bostr.11793s0091, Bostr.25463s0231, Bostr.26675s0004, Bostr.15697s0091, Bostr.10689s0070, Bostr.15774s0318, Bostr.24399s0066, Bostr.27895s0133, Bostr.13671s0441, Bostr.26959s0324, Bostr.25375s0032, Bostr.0556s0678, Bostr.7867s1627, Bostr.0556s0466,
Bostr.12659s0173, Bostr.24513s0198, Bostr.18351s0386, Bostr.20903s0104, Bostr.26527s0356, Bostr.3279s0001, Bostr.0568s0027, Bostr.19424s1160, Bostr.20903s0053, Bostr.26527s0094, Bostr.26527s0069, Bostr.10273s0158, Bostr.29223s0147, Bostr.15697s0031, Bostr.26833s0086, Bostr.7128s0148, Bostr.25993s0326, Bostr.18351s0189, Bostr.0568s0292, Bostr.15697s0465, Bostr.6758s0074, Bostr.7867s0289, Bostr.4824s0052, Bostr.18473s0254, Bostr.0556s0040,
Bostr.7867s0941, Bostr.0556s0439, Bostr.18351s0221, Bostr.2902s0017, Bostr.0568s0427, Bostr.7867s0551, Bostr.0556s0758, Bostr.5022s0133, Bostr.13083s0014, Bostr.29827s0090, Bostr.0556s0360, Bostr.10273s0032, Bostr.7128s0239, Bostr.27205s0002, Bostr.4824s0043, Bostr.3053s0012, Bostr.30275s0153, Bostr.15697s0355, Bostr.3288s0166, Bostr.15697s0058, Bostr.25993s0579, Bostr.22157s0012, Bostr.6251s0171, Bostr.26833s0048, Bostr.26675s0354,
Bostr.18351s0027, Bostr.17091s0001, Bostr.0556s0144, Bostr.23794s0001, Bostr.5022s0085, Bostr.25542s0110, Bostr.25993s0418, Bostr.2128s0100, Bostr.24513s0029, Bostr.20505s0185, Bostr.14216s0001, Bostr.25219s0324, Bostr.26527s0423, Bostr.5342s0008, Bostr.13671s0488, Bostr.19424s0186, Bostr.20129s0290, Bostr.26833s0144, Bostr.26833s0415, Bostr.15774s0170, Bostr.23997s0004, Bostr.26833s0570, Bostr.20129s0309, Bostr.26675s0154, Bostr.26675s0277,
Bostr.9345s0064, Bostr.13158s0322, Bostr.9638s0103, Bostr.29514s0025, Bostr.25463s0412, Bostr.7128s0554, Bostr.12659s0075, Bostr.25993s0196, Bostr.0597s0066, Bostr.5325s0077, Bostr.28354s0001, Bostr.0124s0131, Bostr.10089s0001, Bostr.8169s0002, Bostr.12302s0112, Bostr.12845s0001, Bostr.23794s0871, Bostr.19424s0968, Bostr.7867s0189, Bostr.19424s0534, Bostr.7128s0623, Bostr.13175s0084, Bostr.25542s0215, Bostr.15697s0090, Bostr.6251s0127,
Bostr.15697s0423, Bostr.7867s1611, Bostr.30057s0012, Bostr.0568s0055, Bostr.18351s0128, Bostr.13158s0293, Bostr.13158s0324, Bostr.13671s0388, Bostr.2748s0001, Bostr.9638s0053, Bostr.9638s0021, Bostr.26833s0128, Bostr.29344s0017, Bostr.29827s0161, Bostr.8169s0005, Bostr.26959s0221, Bostr.13671s0078, Bostr.20471s0001, Bostr.30275s0014, Bostr.3053s0017, Bostr.7128s0425, Bostr.13671s0003, Bostr.26326s0112, Bostr.18351s0242, Bostr.23794s0444,
Bostr.13158s0227, Bostr.15697s0003, Bostr.12659s0344, Bostr.19424s0765, Bostr.7128s0132, Bostr.12659s0413, Bostr.20505s0067, Bostr.26959s0415, Bostr.7128s0634, Bostr.20129s0405, Bostr.2570s0031, Bostr.13175s0091, Bostr.3279s0009, Bostr.14547s0016, Bostr.2902s0099, Bostr.1166s0001, Bostr.26527s0438, Bostr.26833s0953, Bostr.0556s0693, Bostr.17775s0010, Bostr.22252s0375, Bostr.23997s0011, Bostr.26833s0798, Bostr.16335s0062, Bostr.19424s1130,
Bostr.25219s0409, Bostr.28625s0141, Bostr.29344s0007, Bostr.2128s0112, Bostr.20129s0399, Bostr.12302s0038, Bostr.19424s0273, Bostr.5022s0001, Bostr.26675s0332, Bostr.27895s0160, Bostr.24513s0197, Bostr.7867s0219, Bostr.19427s0006, Bostr.1460s0013, Bostr.9638s0075, Bostr.0597s0049, Bostr.27299s0001, Bostr.29827s0133, Bostr.7128s0402, Bostr.0568s0224, Bostr.0568s0279, Bostr.23794s0499, Bostr.18473s0206, Bostr.9686s0004, Bostr.10199s0114,
Bostr.0556s0380, Bostr.0556s0716, Bostr.20505s0022, Bostr.15697s0334, Bostr.25542s0130, Bostr.18351s0379, Bostr.0556s0754, Bostr.5325s0126, Bostr.15697s0064, Bostr.5763s0033, Bostr.0597s0121, Bostr.7128s0510, Bostr.13083s0007, Bostr.19424s0655, Bostr.7200s0033, Bostr.8819s0076, Bostr.29223s0200, Bostr.26959s0428, Bostr.15774s0117, Bostr.8819s0016, Bostr.18473s0309, Bostr.8819s0180, Bostr.19416s0001, Bostr.20903s0056, Bostr.19424s0074,
Bostr.23794s0332, Bostr.10040s0170, Bostr.1460s0094, Bostr.23794s0770, Bostr.13158s0332, Bostr.4485s0011, Bostr.29044s0103, Bostr.3148s0075, Bostr.7867s0414, Bostr.19424s1000, Bostr.12302s0063, Bostr.15774s0242, Bostr.29827s0249, Bostr.2128s0025, Bostr.3148s0139, Bostr.6864s0193, Bostr.13158s0041, Bostr.8819s0085, Bostr.18473s0140, Bostr.23794s0863, Bostr.25993s0258, Bostr.20903s0187, Bostr.25463s0296, Bostr.10273s0212, Bostr.19424s0204,
Bostr.7128s0050, Bostr.7867s0086, Bostr.26833s0376, Bostr.26833s0903, Bostr.0597s0122, Bostr.12659s0303, Bostr.25542s0020, Bostr.26675s0303, Bostr.26527s0005, Bostr.0568s0320, Bostr.9638s0116, Bostr.2128s0121, Bostr.19424s0859, Bostr.7128s0237, Bostr.2128s0095, Bostr.4485s0004, Bostr.7200s0154, Bostr.26675s0297, Bostr.12659s0414, Bostr.26527s0088, Bostr.0556s0173, Bostr.26959s0222, Bostr.7128s0647, Bostr.3877s0038, Bostr.3148s0257,
Bostr.29827s0056, Bostr.18473s0219, Bostr.25219s0134, Bostr.29223s0088, Bostr.18473s0082, Bostr.20129s0481, Bostr.13158s0359, Bostr.11793s0113, Bostr.19424s1039, Bostr.26675s0127, Bostr.7867s1388, Bostr.25219s0146, Bostr.26675s0214, Bostr.26959s0173, Bostr.0568s0218, Bostr.13671s0033, Bostr.10180s0005, Bostr.15697s0250, Bostr.20903s0083, Bostr.25517s0003, Bostr.25463s0103, Bostr.29223s0193, Bostr.3288s0074, Bostr.0568s0473, Bostr.11793s0056,
Bostr.0556s0154, Bostr.23794s0046, Bostr.0597s0131, Bostr.3359s0014, Bostr.26959s0089, Bostr.3877s0042, Bostr.0597s0117, Bostr.26326s0056, Bostr.26833s0748, Bostr.26833s0670, Bostr.2902s0181, Bostr.10273s0383, Bostr.6864s0228, Bostr.23794s0579, Bostr.10058s0012, Bostr.27895s0056, Bostr.13671s0404, Bostr.21558s0001, Bostr.23794s0334, Bostr.25463s0162, Bostr.27895s0035, Bostr.16836s0001, Bostr.18473s0292, Bostr.27991s0062, Bostr.30275s0258,
Bostr.13129s0352, Bostr.12659s0321, Bostr.7128s0038, Bostr.26959s0179, Bostr.18351s0135, Bostr.0697s0101, Bostr.13129s0114, Bostr.0556s0431, Bostr.7128s0394, Bostr.10180s0001, Bostr.22252s0184, Bostr.23794s0638, Bostr.10273s0445, Bostr.7200s0099, Bostr.25993s0286, Bostr.6758s0012, Bostr.26833s0243, Bostr.6864s0196, Bostr.20129s0088, Bostr.13158s0127, Bostr.20974s0001, Bostr.15774s0136, Bostr.26326s0134, Bostr.9638s0010, Bostr.18351s0327,
Bostr.27991s0222, Bostr.4824s0048, Bostr.22157s0066, Bostr.25463s0348, Bostr.3288s0030, Bostr.8819s0101, Bostr.24513s0128, Bostr.22252s0096, Bostr.19424s0772, Bostr.12659s0232, Bostr.12659s0042, Bostr.26833s0261, Bostr.0568s0278, Bostr.25219s0031, Bostr.20129s0491, Bostr.15654s0017, Bostr.29223s0179, Bostr.12659s0396, Bostr.20055s0038, Bostr.0556s0242, Bostr.2570s0022, Bostr.5325s0092, Bostr.23794s0161, Bostr.26527s0139, Bostr.2128s0047,
Bostr.8819s0153, Bostr.18473s0148, Bostr.7200s0084, Bostr.20129s0150, Bostr.7867s0722, Bostr.7128s0389, Bostr.4824s0064, Bostr.26959s0330, Bostr.14289s0001, Bostr.13671s0490, Bostr.7128s0263, Bostr.19424s0645, Bostr.8819s0087, Bostr.19424s0278, Bostr.6864s0285, Bostr.27991s0187, Bostr.6864s0014, Bostr.6758s0029, Bostr.26833s0949, Bostr.29514s0056, Bostr.1460s0102, Bostr.7128s0029, Bostr.7867s1447, Bostr.26326s0065, Bostr.28625s0036,
Bostr.2570s0234, Bostr.22252s0032, Bostr.8819s0160, Bostr.2392s0033, Bostr.25463s0212, Bostr.13129s0098, Bostr.20129s0169, Bostr.7200s0035, Bostr.8192s0001, Bostr.3148s0233, Bostr.15697s0262, Bostr.29246s0013, Bostr.6864s0240, Bostr.13671s0114, Bostr.26833s0026, Bostr.26527s0248, Bostr.15697s0093, Bostr.30275s0478, Bostr.18473s0154, Bostr.6758s0045, Bostr.2590s0001, Bostr.7867s0582, Bostr.12659s0169, Bostr.28625s0146, Bostr.13129s0009,
Bostr.11488s0002, Bostr.25219s0237, Bostr.19424s1016, Bostr.1460s0063, Bostr.23794s0475, Bostr.25219s0187, Bostr.18351s0387, Bostr.7867s0075, Bostr.2021s0110, Bostr.29223s0181, Bostr.2902s0207, Bostr.19424s0617, Bostr.26527s0126, Bostr.0556s0009, Bostr.23794s0814, Bostr.18473s0086, Bostr.26959s0325, Bostr.29223s0163, Bostr.2902s0269, Bostr.20055s0016, Bostr.7903s0150, Bostr.25463s0261, Bostr.3148s0101, Bostr.19424s0752, Bostr.20903s0128,
Bostr.7867s0721, Bostr.23794s0152, Bostr.10064s0077, Bostr.7867s0029, Bostr.20055s0104, Bostr.24513s0148, Bostr.3288s0149, Bostr.1166s0002, Bostr.22252s0002, Bostr.13129s0157, Bostr.19424s1101, Bostr.26833s0445, Bostr.9638s0118, Bostr.7867s0515, Bostr.24513s0163, Bostr.23794s0125, Bostr.13158s0135, Bostr.10689s0074, Bostr.19424s0376, Bostr.7867s0641, Bostr.0568s0162, Bostr.18351s0205, Bostr.10689s0075, Bostr.22252s0135, Bostr.8819s0132,
Bostr.28625s0145, Bostr.26527s0106, Bostr.3148s0198, Bostr.25993s0207, Bostr.20055s0070, Bostr.20505s0161, Bostr.2128s0174, Bostr.25993s0562, Bostr.2021s0054, Bostr.0124s0105, Bostr.13404s0030, Bostr.25993s0080, Bostr.1040s0054, Bostr.10273s0135, Bostr.22252s0264, Bostr.15860s0003, Bostr.0568s0352, Bostr.10273s0009, Bostr.7867s0806, Bostr.19424s0924, Bostr.14419s0068, Bostr.3359s0004, Bostr.0568s0239, Bostr.27991s0208, Bostr.11793s0030,
Bostr.2902s0095, Bostr.9345s0029, Bostr.19424s0482, Bostr.7903s0115, Bostr.10273s0365, Bostr.7867s0660, Bostr.7867s1122, Bostr.10040s0295, Bostr.30275s0143, Bostr.19424s0527, Bostr.29223s0143, Bostr.15774s0118, Bostr.29223s0101, Bostr.24513s0117, Bostr.7867s0930, Bostr.26833s0693, Bostr.3288s0028, Bostr.2128s0089, Bostr.5325s0021, Bostr.27895s0047, Bostr.30275s0067, Bostr.9638s0049, Bostr.0556s0240, Bostr.18351s0151, Bostr.15774s0143

Regulon: Bostr.10273s0148 targets
